Organism: Otolemur garnettii. Proteins placed by automatic annotation (unreviewed entries).

Sub-pathway: L-glutamate 5-semialdehyde from L-glutamate
Step 2 of 2: glutamate-5-semialdehyde dehydrogenase (EC 1.2.1.41); glutamate 5-kinase (EC 2.7.2.11). Genes: ALDH18A1 (H0WNE0)
  L-glutamate 5-semialdehyde + phosphate + NADP(+) = L-glutamyl 5-phosphate + NADPH + H(+) [RHEA:19541]
  L-glutamate + ATP = L-glutamyl 5-phosphate + ADP [RHEA:14877]

Sub-pathway: L-glutamate 5-semialdehyde from L-ornithine
Step 1 of 1: ornithine aminotransferase (EC 2.6.1.13). Genes: OAT (H0X3W2)
  a 2-oxocarboxylate + L-ornithine = L-glutamate 5-semialdehyde + an L-alpha-amino acid [RHEA:13877]
  L-ornithine + 2-oxoglutarate = L-glutamate 5-semialdehyde + L-glutamate [RHEA:25160]

Sub-pathway: L-proline from L-glutamate 5-semialdehyde
Step 1 of 1: pyrroline-5-carboxylate reductase (EC 1.5.1.2). Genes: PYCR2 (H0XIQ9)
  L-proline + NAD(+) = (S)-1-pyrroline-5-carboxylate + NADH + 2 H(+) [RHEA:14105]
  L-proline + NADP(+) = (S)-1-pyrroline-5-carboxylate + NADPH + 2 H(+) [RHEA:14109]
Step 1 of 1: pyrroline-5-carboxylate reductase (EC 1.5.1.2). Genes: ENSOGAG00000015203.2 (H0XCS8), ENSOGAG00000026290.1 (H0Y2H8)
  L-proline + NADP(+) = (S)-1-pyrroline-5-carboxylate + NADPH + 2 H(+) [RHEA:14109]
  L-proline + NAD(+) = (S)-1-pyrroline-5-carboxylate + NADH + 2 H(+) [RHEA:14105]

Pathway: L-proline biosynthesis (amino-acid biosynthesis) in Otolemur garnettii.
